Cellular respiration > oxidative phosphorylation > NADH dehydrogenase complex > module Q (electron output) > component NQO9/TYKY
Amborella trichopoda, MapMan bin assignment (PLAZA 5.0)

Identifier: 2.4.1.2.4
Parent bin: Cellular respiration > oxidative phosphorylation > NADH dehydrogenase complex > module Q (electron output)

Genes assigned to this bin (1):
- ATR0733G183
